A KEGG organism pathway
Organism: Tenacibaculum retecalamus (Prokaryotes > Bacteria > Bacteroidota > Tenacibaculum)
Derived from the reference map by orthology, which does not show that the pathway is active here.
Only part of this genome's gene assignments is listed here.

## Reaction sequence 1
1) Pyruvate => (S)-2-Acetolactate. (S)-2-Acetolactate + CO2 <=> 2 Pyruvate (R00226, EC 2.2.1.6). Catalysed by acetolactate synthase I/II/III large subunit: ilvB (PG912_05660); acetolactate synthase I/III small subunit: ilvN (PG912_05665).
2) (S)-2-Acetolactate <=> 3-Hydroxy-3-methyl-2-oxobutanoic acid (R05071, EC 1.1.1.86). Catalysed by ketol-acid reductoisomerase: ilvC (PG912_05670).
3) 3-Hydroxy-3-methyl-2-oxobutanoic acid <=> (R)-2,3-Dihydroxy-3-methylbutanoate. (R)-2,3-Dihydroxy-3-methylbutanoate + NADP+ <=> 3-Hydroxy-3-methyl-2-oxobutanoic acid + NADPH + H+ (R04440, EC 1.1.1.86). Catalysed by ketol-acid reductoisomerase: ilvC.
  Alternative to steps 2-3: (S)-2-Acetolactate => (R)-2,3-Dihydroxy-3-methylbutanoate. (R)-2,3-Dihydroxy-3-methylbutanoate + NADP+ <=> (S)-2-Acetolactate + NADPH + H+ (R04439, EC 1.1.1.86). Catalysed by ketol-acid reductoisomerase: ilvC.
4) (R)-2,3-Dihydroxy-3-methylbutanoate => 3-Methyl-2-oxobutanoic acid. (R)-2,3-Dihydroxy-3-methylbutanoate <=> 3-Methyl-2-oxobutanoic acid + H2O (R04441, EC 4.2.1.9). Catalysed by dihydroxy-acid dehydratase: ilvD (PG912_05655).
5) 3-Methyl-2-oxobutanoic acid => L-Valine. L-Valine + 2-Oxoglutarate <=> 3-Methyl-2-oxobutanoic acid + L-Glutamate (R01214, EC 2.6.1.42). Catalysed by branched-chain amino acid aminotransferase: PG912_02795, PG912_04450, PG912_05650.
6) New starting compound: 2-Oxobutanoate => (S)-2-Aceto-2-hydroxybutanoate. Pyruvate + 2-Oxobutanoate <=> (S)-2-Aceto-2-hydroxybutanoate + CO2 (R08648, EC 2.2.1.6). Catalysed by acetolactate synthase I/II/III large subunit: ilvB; acetolactate synthase I/III small subunit: ilvN.
7) (S)-2-Aceto-2-hydroxybutanoate <=> (R)-3-Hydroxy-3-methyl-2-oxopentanoate (R05069, EC 1.1.1.86). Catalysed by ketol-acid reductoisomerase: ilvC.
8) (R)-3-Hydroxy-3-methyl-2-oxopentanoate <=> (R)-2,3-Dihydroxy-3-methylpentanoate. (R)-2,3-Dihydroxy-3-methylpentanoate + NADP+ <=> (R)-3-Hydroxy-3-methyl-2-oxopentanoate + NADPH + H+ (R05068, EC 1.1.1.86). Catalysed by ketol-acid reductoisomerase: ilvC.
9) (R)-2,3-Dihydroxy-3-methylpentanoate => (S)-3-Methyl-2-oxopentanoic acid. (R)-2,3-Dihydroxy-3-methylpentanoate <=> (S)-3-Methyl-2-oxopentanoic acid + H2O (R05070, EC 4.2.1.9). Catalysed by dihydroxy-acid dehydratase: ilvD.
10) (S)-3-Methyl-2-oxopentanoic acid => L-Isoleucine. L-Isoleucine + 2-Oxoglutarate <=> (S)-3-Methyl-2-oxopentanoic acid + L-Glutamate (R02199, EC 2.6.1.42). Catalysed by branched-chain amino acid aminotransferase: PG912_02795, PG912_04450, PG912_05650.

## Reaction sequence 2 (genes listed for only part of it)
1) 3-Methyl-2-oxobutanoic acid + Acetyl-CoA => alpha-Isopropylmalate. alpha-Isopropylmalate + CoA <=> Acetyl-CoA + 3-Methyl-2-oxobutanoic acid + H2O (R01213, EC 2.3.3.13). Catalysed by 2-isopropylmalate synthase: PG912_05575.
2) alpha-Isopropylmalate <=> (2R,3S)-3-Isopropylmalate. alpha-Isopropylmalate <=> 2-Isopropylmaleate + H2O (R03968, EC 4.2.1.33). Catalysed by 3-isopropylmalate/(R)-2-methylmalate dehydratase large subunit: leuC (PG912_05580); 3-isopropylmalate/(R)-2-methylmalate dehydratase small subunit: leuD (PG912_05585). Then: (2R,3S)-3-Isopropylmalate <=> 2-Isopropylmaleate + H2O (R04001, EC 4.2.1.33). Catalysed by 3-isopropylmalate/(R)-2-methylmalate dehydratase large subunit: leuC; 3-isopropylmalate/(R)-2-methylmalate dehydratase small subunit: leuD.
3) (2R,3S)-3-Isopropylmalate => 4-Methyl-2-oxopentanoate. Reaction R04426 then R01652.

## Further reactions
  L-Threonine => 2-Oxobutanoate. L-Threonine <=> 2-Oxobutanoate + Ammonia (R00996, EC 4.3.1.19). Catalysed by threonine dehydratase: ilvA (PG912_05675).
  (R)-2-Methylmalate => 2-Methylmaleate. (R)-2-Methylmalate <=> 2-Methylmaleate + H2O (R03896, EC 4.2.1.35). Catalysed by 3-isopropylmalate/(R)-2-methylmalate dehydratase large subunit: leuC; 3-isopropylmalate/(R)-2-methylmalate dehydratase small subunit: leuD.
  2-Methylmaleate => D-erythro-3-Methylmalate. 2-Methylmaleate + H2O <=> D-erythro-3-Methylmalate (R03898, EC 4.2.1.35). Catalysed by 3-isopropylmalate/(R)-2-methylmalate dehydratase large subunit: leuC; 3-isopropylmalate/(R)-2-methylmalate dehydratase small subunit: leuD.
  3-Methyl-2-oxobutanoic acid => L-Valine. L-Valine + H2O + NAD+ <=> 3-Methyl-2-oxobutanoic acid + Ammonia + NADH + H+ (R01434, EC 1.4.1.9). Catalysed by leucine dehydrogenase: PG912_09815.
  (S)-3-Methyl-2-oxopentanoic acid => L-Isoleucine. L-Isoleucine + NAD+ + H2O <=> (S)-3-Methyl-2-oxopentanoic acid + Ammonia + NADH + H+ (R02196, EC 1.4.1.9). Catalysed by leucine dehydrogenase: PG912_09815.
  L-Leucine <=> 4-Methyl-2-oxopentanoate. L-Leucine + H2O + NAD+ <=> 4-Methyl-2-oxopentanoate + Ammonia + NADH + H+ (R01088, EC 1.4.1.9). Catalysed by leucine dehydrogenase: PG912_09815.
  L-Leucine <=> 4-Methyl-2-oxopentanoate. L-Leucine + 2-Oxoglutarate <=> 4-Methyl-2-oxopentanoate + L-Glutamate (R01090, EC 2.6.1.42). Catalysed by branched-chain amino acid aminotransferase: PG912_02795, PG912_04450, PG912_05650.

Name of this pathway: Valine, leucine and isoleucine biosynthesis - Tenacibaculum retecalamus
KEGG pathway trt00290
Class: Metabolism > Amino acid metabolism

## Modules complete in this genome
  Valine/isoleucine biosynthesis, pyruvate => valine / 2-oxobutanoate => isoleucine (M00019)
  Isoleucine biosynthesis, threonine => 2-oxobutanoate => isoleucine (M00570)
